Lipoprotein biosynthesis (N-acyl transfer) in Nocardia huaxiensis

Class: Protein modification. Proteins placed by automatic annotation (unreviewed entries).

Member: apolipoprotein N-acyltransferase (EC 2.3.1.269). Genes: lnt (H0264_21155, A0A7D6V5H1)
  N-terminal S-1,2-diacyl-sn-glyceryl-L-cysteinyl-[lipoprotein] + a glycerophospholipid = N-acyl-S-1,2-diacyl-sn-glyceryl-L-cysteinyl-[lipoprotein] + a 2-acyl-sn-glycero-3-phospholipid + H(+) [RHEA:48228]
